Path2Models BMID000000140898: One carbon pool by folate
Organism: Anabaena variabilis (strain ATCC 29413 / PCC 7937)
22 reactions and 23 genes.
The model assigns no subsystems; reactions are grouped by the KEGG pathway of their KEGG reaction, so a group may be only a fragment of its pathway. Arrows are two-way because the pipeline did not curate directions.

1. 5,10-methylenetetrahydrofolate,NADPH:dUMP C-methyltransferase (MNXR16754_i), EC 2.1.1.148
   H(+) + (6R)-5,10-methylenetetrahydrofolate + dUMP + NADPH <-> dTMP + NADP(+) + (6S)-5,6,7,8-tetrahydrofolate  (intracellular)
   Genes: Ava_2917 or MetaCyc_GCY3_2953_MONOMER

2. 5,10-Methylenetetrahydrofolate:dUMP C-methyltransferase (MNXR5095_i), EC 2.1.1.45
   (6R)-5,10-methylenetetrahydrofolate + dUMP <-> dTMP + dihydrofolate(2-)  (intracellular)

3. 5,6,7,8-tetrahydrofolate:NADP+ oxidoreductase (MNXR1561_i), EC 1.5.1.3
   H(+) + dihydrofolate(2-) + NADPH <-> NADP(+) + (6S)-5,6,7,8-tetrahydrofolate  (intracellular)
   Genes: MetaCyc_GCY3_3382_MONOMER

4. 5-methyltetrahydrofolate:NADP+ oxidoreductase (MNXR3645_i), EC 1.5.1.20, 1.7.99.5
   H(+) + (6R)-5,10-methylenetetrahydrofolate + NADPH <-> 5-methyltetrahydrofolate(2-) + NADP(+)  (intracellular)
   Genes: Ava_2992

5. 5-Methyltetrahydrofolate:L-homocysteine S-methyltransferase (MNXR3495_i), EC 2.1.1.13, 2.1.1.14
   L-methionine zwitterion + (6S)-5,6,7,8-tetrahydrofolate <-> homocysteine zwitterion + 5-methyltetrahydrofolate(2-)  (intracellular)
   Genes: Ava_3052 or MetaCyc_GCY3_3089_MONOMER

6. 5-methyltetrahydrofolate:NAD+ oxidoreductase (MNXR3644_i), EC 1.5.1.20
   H(+) + NADH(2-) + (6R)-5,10-methylenetetrahydrofolate <-> 5-methyltetrahydrofolate(2-) + NAD(+)  (intracellular)
   Genes: Ava_2992 or MetaCyc_GCY3_3029_MONOMER

7. 5-methyltetrahydrofolate:ferredoxin oxidoreductase (MNXR8683_i), EC 1.5.7.1
   2 H(+) + 2 reduced ferredoxin + (6R)-5,10-methylenetetrahydrofolate <-> 2 oxidized ferredoxin + 5-methyltetrahydrofolate(2-)  (intracellular)
   Genes: Ava_2992

8. Trimethylsulfonium:tetrahydrofolate N-methyltransferase (MNXR15078_i), EC 2.1.1.19
   H(+) + 5-methyltetrahydrofolate(2-) + dimethyl sulfide <-> trimethylsulfonium + (6S)-5,6,7,8-tetrahydrofolate  (intracellular)

9. 10-Formyltetrahydrofolate:5'-phosphoribosylglycinamide formyltransferase (MNXR2551_i), EC 2.1.2.2
   H(+) + N(2)-formyl-N(1)-(5-phospho-D-ribosyl)glycinamide(2-) + (6S)-5,6,7,8-tetrahydrofolate <-> 10-formyltetrahydrofolate(2-) + N(1)-(5-phospho-D-ribosyl)glycinamide(1-)  (intracellular)
   Genes: Ava_0564 or Ava_3022 or Ava_3818 or MetaCyc_GCY3_567_MONOMER

10. 10-Formyltetrahydrofolate:5'-phosphoribosyl-5-amino-4-imidazolecarboxamide formyltransferase (MNXR588_i), EC 2.1.2.3
   10-formyltetrahydrofolate(2-) + 5-amino-1-(5-phospho-D-ribosyl)imidazole-4-carboxamide(2-) <-> 5-formamido-1-(5-phospho-D-ribosyl)imidazole-4-carboxamide(2-) + (6S)-5,6,7,8-tetrahydrofolate  (intracellular)
   Genes: Ava_3818 or Ava_0564 or Ava_3022 or MetaCyc_GCY3_3866_MONOMER

11. 5,10-Methylenetetrahydrofolate:glycine hydroxymethyltransferase (MNXR2619_i), EC 2.1.2.1
   (6R)-5,10-methylenetetrahydrofolate + H2O + glycine <-> L-serine + (6S)-5,6,7,8-tetrahydrofolate  (intracellular)
   Genes: Ava_2076 or Ava_1651 or Ava_2760 or MetaCyc_GCY3_2099_MONOMER

12. S-aminomethyldihydrolipoylprotein:(6S)-tetrahydrofolate aminomethyltransferase (ammonia-forming) (MNXR55550_i), EC 2.1.2.10
   NH4(+) + dihydrolipoylprotein + (6R)-5,10-methylenetetrahydrofolate <-> (6S)-5,6,7,8-tetrahydrofolate + S(8)-aminomethyldihydrolipoylprotein  (intracellular)
   Genes: Ava_1651 or Ava_2760 or Ava_2076

13. 10-Formyltetrahydrofolate amidohydrolase (MNXR2317_i), EC 3.5.1.10
   H2O + 10-formyltetrahydrofolate(2-) <-> H(+) + formate + (6S)-5,6,7,8-tetrahydrofolate  (intracellular)
   Genes: Ava_4234 or MetaCyc_GCY3_4284_MONOMER

14. Formate:tetrahydrofolate ligase (ADP-forming) (MNXR2319_i), EC 3.5.4.9, 6.3.4.3
   ATP + formate + (6S)-5,6,7,8-tetrahydrofolate <-> 10-formyltetrahydrofolate(2-) + ADP + phosphate  (intracellular)
   Genes: Ava_0564 or Ava_3022 or Ava_3818 or MetaCyc_GCY3_2736_MONOMER

15. 5,10-Methenyltetrahydrofolate 5-hydrolase (decyclizing) (MNXR3641_i), EC 3.5.4.9, 6.3.4.3
   H2O + (6R)-5,10-methenyltetrahydrofolate <-> H(+) + 10-formyltetrahydrofolate(2-)  (intracellular)
   Genes: Ava_2703 or MetaCyc_GCY3_2736_MONOMER

16. 10-Formyltetrahydrofolate:L-methionyl-tRNA N-formyltransferase (MNXR55425_i), EC 2.1.2.9
   (6S)-5,6,7,8-tetrahydrofolate + N-formylmethionyl-tRNA(fMet) <-> 10-formyltetrahydrofolate(2-) + Met-tRNA(Met)  (intracellular)
   Genes: Ava_3481

17. R04326 (MNXR15637_i), EC 2.1.2.2
   H2O + N(1)-(5-phospho-D-ribosyl)glycinamide(1-) + (6R)-5,10-methenyltetrahydrofolate <-> 2 H(+) + N(2)-formyl-N(1)-(5-phospho-D-ribosyl)glycinamide(2-) + (6S)-5,6,7,8-tetrahydrofolate  (intracellular)
   Genes: Ava_0564 or Ava_3022

18. 5,10-Methylenetetrahydrofolate:D-alanine 2-hydroxymethyltransferase (MNXR14750_i), EC 2.1.2.7
   D-alanine zwitterion + (6R)-5,10-methylenetetrahydrofolate + H2O <-> 2-methylserine zwitterion + (6S)-5,6,7,8-tetrahydrofolate  (intracellular)
   Genes: Ava_1651 or Ava_2076 or Ava_2760

19. 5,10-methylenetetrahydrofolate:NAD+ oxidoreductase (MNXR3643_i), EC 1.5.1.15, 1.5.1.5
   (6R)-5,10-methylenetetrahydrofolate + NAD(+) <-> NADH(2-) + (6R)-5,10-methenyltetrahydrofolate  (intracellular)
   Genes: Ava_2703 or MetaCyc_GCY3_2736_MONOMER

20. 5,10-methylenetetrahydrofolate:NADP+ oxidoreductase (MNXR3642_i), EC 1.5.1.5
   (6R)-5,10-methylenetetrahydrofolate + NADP(+) <-> (6R)-5,10-methenyltetrahydrofolate + NADPH  (intracellular)
   Genes: Ava_2703 or MetaCyc_GCY3_5542_MONOMER

21. 5-Formyltetrahydrofolate cyclo-ligase (ADP-forming) (MNXR55443_i), EC 6.3.3.2
   H(+) + ATP + 5-Formyltetrahydrofolate <-> H(+) + (6R)-5,10-methenyltetrahydrofolate + ADP + phosphate  (intracellular)
   Genes: Ava_2095

22. S-Aminomethyldihydrolipoylprotein:(6S)-tetrahydrofolate aminomethyltransferase (ammonia-forming) (MNXR55428_i), EC 2.1.2.10
   H2O + (6R)-5,10-methenyltetrahydrofolate <-> H(+) + 5-Formyltetrahydrofolate  (intracellular)
   Genes: Ava_1651 or Ava_2760